Bordetella parapertussis I962
=============================

Carbohydrate-active enzymes of this genome, by CAZy family (locus or protein name [GenBank protein]).
Taxonomy ID: 519
Lineage: cellular organisms; Bacteria; Pseudomonadati; Pseudomonadota; Betaproteobacteria; Burkholderiales; Alcaligenaceae; Bordetella
Glycoside Hydrolases (GH) in 15 proteins; GlycosylTransferases (GT) in 39 proteins; Carbohydrate Esterases (CE) in 3 proteins; Carbohydrate-Binding Modules (CBM) in 5 proteins

GH3
  FYB11_09000 (NagZ) [QGC70253.1]
GH23
  FYB11_01045 [QGC68846.1]
  FYB11_05890 [QGC69714.1]
GH23+CBM50+CBM50
  FYB11_19560 [QGC72133.1]
GH31
  FYB11_18960 [QGC72029.1]
GH73
  FYB11_07615 (FlgJ) [QGC70014.1]
GH77
  FYB11_14795 (MalQ) [QGC71267.1]
GH102
  FYB11_21130 [QGC72423.1]
GH103
  FYB11_15875 (MltB) [QGC71457.1]
  FYB11_16170 [QGC71508.1]
GHnc
  FYB11_12230 [QGC70834.1]
  FYB11_20580 [QGC72323.1]
  FYB11_07940 (MltG) [QGC70072.1]
GT1
  FYB11_02465 [QGC69110.1]
GT2
  FYB11_15130 [QGC71327.1]
  FYB11_19495 [QGC72121.1]
  FYB11_11825 (PgaC) [QGC70765.1]
  FYB11_18290 [QGC71907.1]
  FYB11_08705 [QGC70205.1]
GT4
  FYB11_01110 [QGC68859.1]
  FYB11_00705 [QGC68784.1]
  FYB11_04055 [QGC69390.1]
  FYB11_01005 [QGC68839.1]
  FYB11_04045 [QGC69388.1]
  FYB11_04060 [QGC69391.1]
  FYB11_04065 [QGC69392.1]
  FYB11_00785 [QGC68798.1]
  FYB11_00770 [QGC68795.1]
  FYB11_00465 [QGC68738.1]
  FYB11_08710 [QGC70206.1]
  FYB11_08725 [QGC70209.1]
  FYB11_08695 [QGC70203.1]
  FYB11_15110 [QGC71323.1]
  FYB11_00750 [QGC72683.1]
  FYB11_21500 [QGC72491.1]
GT5
  FYB11_14755 (GlgA) [QGC71265.1]
GT9
  FYB11_00810 (WaaC) [QGC68803.1]
  FYB11_08740 [QGC70212.1]
GT19
  FYB11_07850 (LpxB) [QGC70057.1]
GT28
  FYB11_19090 (MurG) [QGC72054.1]
GT30
  FYB11_00815 [QGC68804.1]
GT51
  FYB11_00380 [QGC68722.1]
  FYB11_20010 (MtgA) [QGC72216.1]
  FYB11_13165 (PbpC) [QGC71000.1]
  FYB11_08310 [QGC70134.1]
GT104
  FYB11_12210 (EarP) [QGC70830.1]
GT119
  FYB11_19095 (FtsW) [QGC72055.1]
  FYB11_20645 (RodA) [QGC72335.1]
GT121
  FYB11_17670 [QGC71790.1]
GTnc
  FYB11_00745 [QGC68791.1]
  FYB11_00680 [QGC68779.1]
  FYB11_17675 [QGC71791.1]
CE4
  FYB11_03515 [QGC69294.1]
CE4+GH153
  FYB11_11830 (PgaB) [QGC70766.1]
CE11
  FYB11_19060 [QGC72048.1]
CBM48+GH13
  FYB11_14770 (GlgB) [QGC71266.1]
CBM50
  FYB11_02575 (LysM) [QGC69127.1]
  FYB11_00115 [QGC68671.1]
  FYB11_15560 [QGC71399.1]